Acarbose and validamycin biosynthesis - Pseudomonas poae
KEGG pathway ppz00525
Organism: Pseudomonas poae (Prokaryotes > Bacteria > other Gammaproteobacteria > Pseudomonas)
Projected from a reference pathway through KEGG orthologs, so not all of it need apply to this organism.
Class: Metabolism > Biosynthesis of other secondary metabolites

Reactions:
  D-Glucose 1-phosphate => dTDP-glucose. dTTP + D-Glucose 1-phosphate <=> Diphosphate + dTDP-glucose (R02328, EC 2.7.7.24). Catalysed by glucose-1-phosphate thymidylyltransferase: H045_22315.
  dTDP-glucose => dTDP-4-oxo-6-deoxy-D-glucose. dTDP-glucose <=> dTDP-4-oxo-6-deoxy-D-glucose + H2O (R06513, EC 4.2.1.46). Catalysed by dTDP-glucose 4,6-dehydratase: H045_22320.
